One subsystem of EMBL GEMs Gracilibacillus halophilus YIM C55 5, a genome-scale metabolic model of Gracilibacillus halophilus YIM C55 5: 3 reactions.
The model file names no subsystems; reactions are grouped by the subsystem or pathway that their identifiers have in BiGG, VMH, KEGG or MetaCyc, so a group may be only a fragment of its pathway.

reaction | equation | compartment | EC | gene rule | PMID
Fatty acid biosynthesis (n-C10:0) | Acetoacetyl-ACP + 11 H+ + 3 Malonyl-[acyl-carrier protein] + 8 NADPH → 3 Acyl carrier protein + 3 CO2 + Decanoyl-ACP (n-C10:0ACP) + 4 H2O + 8 NADP+ | cytosol | - | - | -
Fatty acid biosynthesis (n-C12:0) | Decanoyl-ACP (n-C10:0ACP) + 3 H+ + Malonyl-[acyl-carrier protein] + 2 NADPH → Acyl carrier protein + CO2 + Dodecanoyl-ACP (n-C12:0ACP) + H2O + 2 NADP+ | cytosol | - | - | -
Fatty acid biosynthesis (n-C16:1) | 2 H+ + Malonyl-[acyl-carrier protein] + Myristoyl-ACP (n-C14:0ACP) + NADPH → Acyl carrier protein + CO2 + H2O + Cis-hexadec-9-enoyl-[acyl-carrier protein] (n-C16:1) + NADP+ | cytosol | - | - | -

Subsystem: Fatty acid synthesis